Ani_draft_comp (panAsp-GEM): Reactions with no subsystem (part 11 of 18)
Organism: Aspergillus niger
1491 reactions and 1006 genes.

826. Diphthine synthase (r364), EC 2.1.1.98
   2-(3-Carboxy-3-aminopropyl)-L-histidine + H2O + S-Adenosyl-L-methionine => 2-[3-Carboxy-3-(methylammonio)propyl]-L-histidine + S-Adenosyl-L-homocysteine  (cytoplasm)
   Genes: 1042403;1114141;1098300;1155512;1161061;1180319;1140842;1129792;1129793;1189217;1098383;1169209;1098044;1114140;1114139;47429;1129791;1062743;1059600;1070220

827. GTP 3',8-cyclase (r2330), EC 4.1.99.22
   GTP + NADPH + S-Adenosyl-L-methionine => Deoxyadenosine + L-Methionine + NADP+ + (8S)-3',8-cyclo-7,8-dihydroguanosine 5'-triphosphate  (cytoplasm)
   Genes: 1220231;1137834;1159626;1153681;1093066;1092841;1060241;1177220;194534;1125505;1220239;1125504;1109867;1109868;1186745;1059030;1220227;1186744;1125502;1177219;1093730;1109865;1068830;1093018;1125503;1109866;194208;1068483;1146349;1166882

828. (8S)-3',8-cyclo-7,8-dihydroguanosine 5'-triphosphate lyase (r2329), EC 4.6.1.17
   (8S)-3',8-cyclo-7,8-dihydroguanosine 5'-triphosphate => Pyrophosphate + Precursor Z  (cytoplasm)
   Genes: 1000545;1141446;1161416;1099420;1180984;1130653;1169794;1080598;1062186;126891;1141447;1115023 and 1220231;1137834;1159626;1153681;1093066;1092841;1060241;1177220;194534;1125505;1220239;1125504;1109867;1109868;1186745;1059030;1220227;1186744;1125502;1177219;1093730;1109865;1068830;1093018;1125503;1109866;194208;1068483;1146349;1166882

829. Thiocarboxylated molybdopterin synthase:cyclic pyranopterin phosphate sulfurtransferase (r2328), EC 2.8.1.12
   Precursor Z => Molybdopterin  (cytoplasm)
   Genes: 1161948;1202801;1131297;1149378;1100483;1100484;1202797;1081337;41811;1170469;1076610;1181553;1116090;1116089;1081076;1156351;1071841;1100485;1081264;1116088;1202799;1077772 and 1165795;1123082;1123081;1136386;1089076;1089259;37524;1185607;1175738;1059832;1107446;1058979;1107445 and 1073064;1133305;1163397;1207979;1150680;1084968;1085005;1118843;1118842;1118839;1103227;1183093;1207983;1172554;1157319;1103226;1074642;1103223;1072828;1183092;1118840;1118841;1103224;1103225;1076731;1172553;1077929;1084942;1010756;1084621;1143217;50306;1084781

830. r2331
   Molybdopterin + Molybdän => Molybdenum cofactor  (cytoplasm)
   Genes: 1157849;1210969;1151395;1087021;1077699;1210967;1210963;1120356;1183961;1086786;1173723;1077546;1164224;1104724;1134450;1210965;1070159;1104723;210265;1104722;1120354;1120355;1086682;1015314;1143918;1173724;1134451;1183962;1164225;1104726;1104727;1104725;1157850;210268;1120358;1120357;1120359;1087091;1060535;1086525;1075172;1087118;1070295;1151396;1143917

831. Adenine deaminase/adenosine deaminase (r458), EC 3.5.4.4
   Deoxyadenosine + H2O => Deoxyinosine + Ammonia  (cytoplasm)
   Genes: 1186194;1091792;1176534;1137163;1218399;1166353;183577;1159255;1153208;1079102;1108753;1124396 or 1085722;1119350;1119351;1119349;1085361;1085808;1183318;1133567;49658;1208900;1150867;1157478;1163613;1070343;1077209;1079677;1172822

832. Indoleamine 2,3-dioxygenases, Tryptophan 2,3-dioxygenase (r400), EC 1.13.11.11
   Oxygen + L-Tryptophan => L-Formylkynurenine  (cytoplasm)
   Genes: 1126987;1178104;1126988;1126986;1187488;1094333;1094166;1094798;45277;1222831;1072946;1076808;1074864;1222833;1138694;1167582;1111338;1111340;1111339

833. Kynurenine formamidase (formamidase) (r401), EC 3.5.1.49
   L-Formylkynurenine + H2O => Formate + L-Kynurenine  (cytoplasm)
   Genes: 1135036;1212520;1105392;1105390;1105391;1158104;180458;1212523;1184447;1087947;1174338;1121029;1121030;1121028;1151736;1069080;1087436;1088000;1074696;1070255;1184446;1144325;1174337;48405;1144326;1164682

834. Kynureninase (r402), EC 3.7.1.3
   H2O + L-Kynurenine => L-Alanine + Anthranilate  (cytoplasm)
   Genes: 1218786;1091914;210508;1108978;1124620;1069279;1137296;1108976;1108977;1186320;1153281;1159325;1218783;1091706;1166471;1070354;1092166;1124619;1124618;1072804;1176667 or 1187487;1154235;1094181;1093990;1160094;1033778;1167581;45278;1111336;1111335;1111337;1178103;1063157;1063163;1138693;1126983;1126984;1126985;1094523;1061385;1147000;1147001

835. Kynurenine 3-monooxygenase (r2057), EC 1.14.13.9
   L-Kynurenine + NADPH + Oxygen => H2O + 3-Hydroxykynurenine + NADP+  (cytoplasm)
   Genes: 1164883;1213089;1184658;1174575;1184218;1174069;199843;1019004;1135271 or 1171713;1206063;1182511;1162830;171384;1082358;1206061;1066290;1132484

836. Kynureninase (r406), EC 3.7.1.3
   H2O + 3-Hydroxykynurenine => L-Alanine + 3-Hydroxyanthranilate  (cytoplasm)
   Genes: 1218786;1091914;210508;1108978;1124620;1069279;1137296;1108976;1108977;1186320;1153281;1159325;1218783;1091706;1166471;1070354;1092166;1124619;1124618;1072804;1176667 or 1187487;1154235;1094181;1093990;1160094;1033778;1167581;45278;1111336;1111335;1111337;1178103;1063157;1063163;1138693;1126983;1126984;1126985;1094523;1061385;1147000;1147001

837. Aminoacyl-tRNA synthetase (Trp) (r2402)
   ATP + L-Tryptophan + Aminoacyl-tRNA (Trp) => AMP + Pyrophosphate + Aminoacyl-tRNA (Trp) loaded  (cytoplasm)
   Genes: 1087086;1119815;209919;1143638;1086635;1086839;1209750;1134017;1062983;1209754;1151143;1071510;1074531;1163888;1104189;1104190;1119816;1119817;1157645;1143637;1104188 or 1173550;40558;1164126;1134286;1210587;1183855;1115124;1115123;1115122;1099515;1099516;1181038;1099517;1169871;54362;1156031;1080003;1080420;1080511;1148999;1161465;1000816;1130723;1076242;1068972;1069852;1141491

838. Methylenetetrahydrofolate reductase (NADPH) (r96), EC 1.5.1.20
   5,10-Methylenetetrahydrofolate + NADPH <=> 5-Methyltetrahydrofolate + NADP+  (cytoplasm)
   Genes: 1061862;1099713;1161574;1079998;1156095;1130855;1115319;1201484;1170009;1181158;1115317;1115318;1061856;50057;1079978;1080529;1099711;1099712;1064426;1149073

839. Aminoacyl-tRNA synthetase (Gly) (r2405)
   ATP + Glycine + Aminoacyl-tRNA (Gly) => AMP + Pyrophosphate + Aminoacyl-tRNA (Gly) loaded  (cytoplasm)
   Genes: 1108229;1123868;1152919;1090893;1066714;1166126;1185950;1078241;1123867;1123869;1091050;1108228;1108230;1025697;1163339;1071235;1084367;1084284;50342;1118704;1118703;1118702;1085023;1207793;1150608;1103088;1103089;1103087;1183033;1157269;1172462;1133213;1078110;1078740;1136812;1185951;1217461;1166127;1176172;1136811;1074960;1145687;1090970;1176171;57294;1217458;1108231;1065493;1123870;1090445;1059377;1217464;1090526;215093;1108232;1123871;1159069

840. Adenosine kinase (r531), EC 2.7.1.20
   Adenosine + ATP => ADP + AMP  (cytoplasm)
   Genes: 1176125;1159041;214022;1108136;1108137;1108135;1145629;1166082;1185905;1123776;1123775;1123774;1025363;1025364;1152888;1090479;1091028;1090591;1079658;1079515;1066424;1136765

841. Oxalate decarboxylase (r52), EC 4.1.1.2
   Oxalate => CO2 + Formate  (cytoplasm)
   Genes: 1134321;1183882;1164153;1157794;1173586;1210659;1210660;1151311;1120248;1157795;1086248;182700;1079001;1086642;1120249;1078914;1104617;1104616;1210661;1086446;1067027;1120250;1151304

842. Phosphoglycerate dehydrogenase (r295), EC 1.1.1.95
   3-Phospho-D-glycerate + NAD+ <=> NADH + 3-Phosphonooxypyruvate  (cytoplasm)
   Genes: 1223606;1160215;1139021;38797;1096458;1127389;1127391;1127390;1095352;1154422;1187713;1095905;1178439;1167793;1079137;1079550;1079418;1111744;1111743;1111742;1034884;1147168 or 1152946;1090680;1071500;57312;57311;1070642;1145726;1159095;1159094;1166161;1166160;1025889;1025907;1075817;1152947;1136845;1176208;1072306;1185986;1185987;1123959;1123960;1123961;1123962;1123963;1090586;1090919;1091014;1108325;1108321;1108322;1108324;1108323;1090954;1136846;1076570;1176207;1217562;1025908;1145728

843. Chorismate mutase (r376), EC 5.4.99.5
   Chorismate <=> Prephenate  (cytoplasm)
   Genes: 1003844;1162038;1156413;1100666;1100667;1142023;1116271;1116270;1116269;1100665;41927;49433;1149457;1131413;1170589;1081596;1081077;1080616;1074458;1073272;1071426;1181646

844. Prephenate dehydratase (r377), EC 4.2.1.51
   Prephenate => CO2 + H2O + Phenylpyruvate  (cytoplasm)
   Genes: 1185971;54937;57302;1166147;1176192;1025803;1123917;1090799;1108279;1059314;1136832

845. Phenylpyruvate decarboxylase (r386), EC 4.1.1.43
   Phenylpyruvate => CO2 + Phenylacetaldehyde  (cytoplasm)
   Genes: 1106622;1106624;1106623;1145010;1090147;1060974;55573;1067862;1158537;1021771;1122260;1122259;1122261;1152250;1088654;1185191;1165396;1066538;1088723;1135893;1175227;1021774;1021781

846. 4-hydroxyphenylpyruvate dioxygenase (r1281), EC 1.13.11.27
   Oxygen + Phenylpyruvate => 2-Hydroxyphenylacetic acid + CO2  (cytoplasm)
   Genes: 1094886;1178144;1138735;1074051;1094919;1094861;45944;1069677;1077722

847. Phenylpyruvate oxidase (r2109)
   NADPH + Oxygen + Phenylpyruvate => CO2 + H2O + NADP+ + Phenylacetate  (cytoplasm)

848. Prephenate dehydrogenase (NADP+) (r379), EC 1.3.1.13
   NADP+ + Prephenate => 3-(4-Hydroxyphenyl)pyruvate + CO2 + NADPH  (cytoplasm)
   Genes: 1214829;1090020;1088909;46999;1062542;1079536;1135844;1175175;1106542;1106543;1185147;1122180;1122179;1158507;1165355;1021511;1021519;1021514;1152218

849. 4-hydroxyphenylpyruvate dioxygenase (r411), EC 1.13.11.27
   3-(4-Hydroxyphenyl)pyruvate + Oxygen => CO2 + Homogentisate  (cytoplasm)
   Genes: 1035184;1063095;1062390;1187766;1096382;1096637;1095449;1111860;1111859;1111861;199151;1167846;1160252;1154464;1127505;1127504;1127506;1139078;1178498;1063667;1147227;1147226 or 1211735;1134764;1153963;1159854;1174052;1184205;40152;1138238;1221532;1221534;1174051;1184204;1126185;1094681;1187077;1126184;1221530;1094763;190603;1177629;1151596;1157985;1068149;124205;1087879;1087848;1063079;1066553;1211737;1062870;1120724;1120725;1105086;1105087;1110544;1110543;1164452

850. dehydroshikimate dehydrogenase (r372), EC 1.1.1.25
   3-Dehydroshikimate + NADPH => NADP+ + Shikimate  (cytoplasm)
   Genes: 1189196;1129765;1155503;1077988;1180297;1114114;1140820;1114113;1098587;1169188;1114112;1161052;1129764;1228260;1129766;1097889;1228258;1077982;207929;1073009;1228257;1098569;1161051;1228254;1155502;1140819;1169187;1180296;1189195;1228249;1228252;1114111;1098089;1129763;1072440;1114109;1228251;1078287;1129761;1098617;1228253;1129762;1114110;1074964;1097759;1148450;1148449

851. Quinate 5-dehydrogenase (r370), EC 1.1.1.24
   NAD+ + Quinate <=> 3-Dehydroquinate + NADH  (cytoplasm)
   Genes: 1137886;1159665;1153723;1220380;1186788;44404;1177272;1166922;1125627;1093377;1075040;1109991 or 51457;1222928;1138736;1178145

852. Erythrose-4-phosphate phosphatase (r2611), EC 3.1.3.58
   D-Erythrose 4-phosphate + H2O => D-Erythrose + Orthophosphate  (cytoplasm)

853. Glycerol dehydrogenase (r136), EC 1.1.1.72
   D-Erythrose + NADPH <=> Erythritol + NADP+  (cytoplasm)
   Genes: 1139005;1095560;1127369;1127367;1127368;1160208;1187698;1111722;1178419;1111720;1111721;1034808;1147158;1147157;1079247;47818;1154412;1079666;1096702;1096656;1079289;1167781 or 1082515;1101911;1101912;1101910;1142675;1142674;1171588;1132362;1156867;1117520;1117519;1117521;1082922;1150043;1182402;1083599;196413;1162725;1063899;1059298;1063950;1007600

854. Erythrose dehydrogenase (r141)
   Erythritol + NAD+ <=> L-Erythrulose + NADH  (cytoplasm)

855. Erythrulose kinase (r142)
   ATP + L-Erythrulose => ADP + Erythrulose 1-phosphate  (cytoplasm)
   Genes: 1080611;1170629;1081102;1081280;1156436;1149494;1100733;1181681;1162067;1156435;1100732;1116337;1100731;1116336;1116335;1131449;56628;1142050;1073627;1074388;1077826;1149484;1142051;1003986;1003999;1003995

856. Ketotetrose-phosphate aldolase (r143), EC 4.1.2.2
   Erythrulose 1-phosphate => Formaldehyde + D-Glyceraldehyde 3-phosphate  (cytoplasm)

857. Glyceraldehyde 3-phosphate dehydrogenase side activity (r2826)
   D-Erythrose 4-phosphate + H2O + NAD+ => NADH + 4-phospho-D-erythronic acid  (cytoplasm)
   Genes: 1159183;1108561;1108562;1108563;1186087;1166255;1145794;1145793;56485;1124200;1124201;1124202;1176366;1026331;1026332;1137000;1092173;1077228;1091704;1072887;1091895;1078478;1153090;1026339

858. 4-P-Erythronate phosphatase (r2178)
   H2O + 4-phospho-D-erythronic acid => Orthophosphate + D-erythronic acid  (cytoplasm)
   Genes: 1089540;1089194;1090187;1175633;173834;1185523;1071000;1072253;1071643;1215942;1165715;1136289;1107300;1107301;1107299;1122935;1122937;1122936;1145314;1215944

859. Malate dehydrogenase (NADP-specific) (malic enzyme) (r48c), EC 1.1.1.40
   (S)-Malate + NADP+ => CO2 + NADPH + Pyruvate  (cytoplasm)
   Genes: 1183242;1208628;1070665;1085782;1150798;1085378;1119185;1119183;1119184;1157426;211661;1103568;1103569;1103567;1074968;1172714;1071649;1133460;1085553;1208630;1150799;1157427;1163538

860. Oxalate decarboxylase (r56), EC 4.1.1.2
   Oxalate => CO2 + Formate  (extracellular)
   Genes: 1062804;1065833;1177092;214686;1153576;1146292;1029435;1166797;1093546;1159552;1093004;1109665;1109664;1109666;1125303;1125302;1125301;1092691;1186658;1059511;1029443;1137712

861. GTP cyclohydrolase I (r78), EC 3.5.4.16
   GTP + H2O => 2-Amino-4-hydroxy-6-(erythro-1,2,3-trihydroxypropyl)-dihydropteridine triphosphate + Formate  (cytoplasm)
   Genes: 1181122;1099653;1099651;1099652;1001232;1115259;1115258;1115257;212481;1161541;1130816;1169967;1080277;1080160;1065860;1070892;1080427;1070896

862. Glycerophosphatase, alkaline phosphatase; nucleoside triphosphatase (r79), EC 3.1.3.1
   2-Amino-4-hydroxy-6-(erythro-1,2,3-trihydroxypropyl)-dihydropteridine triphosphate + 3 H2O => 2-Amino-4-hydroxy-6-(D-erythro-1,2,3-trihydroxypropyl)-7,8-dihydropteridine + 3 Orthophosphate  (cytoplasm)
   Genes: 1212816;1135156;1164786;1121135;1087273;1105497;1212818;1074942;1184557;1151785;1087821;1158150;1072707;1105498;1105499;209506;1072708;1018363;1121136;1121137;1174462;1087476;1144429;1174461;1184556;180091

863. Dihydroneopterin aldolase (r80), EC 4.1.2.25
   2-Amino-4-hydroxy-6-(D-erythro-1,2,3-trihydroxypropyl)-7,8-dihydropteridine => 2-Amino-4-hydroxy-6-hydroxymethyl-7,8-dihydropteridine + Glycolaldehyde  (cytoplasm)
   Genes: 1137238;1166419;1077629;1070115;1153249;1159295;1091766;1108883;1108884;1108885;1091982;1176608;1091174;1124527;1124526;1124525;56437;1186264;1027365;1069470;1176609;1186265;49007;1166420;1218609;1137239

864. 6-Hydroxymethyl-7,8 dihydropterin pyrophosphokinase (r81), EC 2.7.6.3
   2-Amino-4-hydroxy-6-hydroxymethyl-7,8-dihydropteridine + ATP => 2-Amino-7,8-dihydro-4-hydroxy-6-(diphosphooxymethyl)pteridine + AMP  (cytoplasm)
   Genes: 1218898;1091241;183733;1176715;1186361;1124710;1218901;1091413;1137343;1166511;1061276;1064131;1109067;1109068;1218904;1124709

865. Glycolaldehyde dehydrogenase (r991), EC 1.2.1.21
   Glycolaldehyde + H2O + NAD+ <=> Glycolate + NADH  (cytoplasm)

866. Glycolate oxidase (r992), EC 1.1.3.15
   Glycolate + Oxygen => Glyoxylate + Hydrogen peroxide  (cytoplasm)
   Genes: 1070005;1151072;1173204;1069433;1078792;1086147;1085922;46010;1133948;1086134 or 1152070;1158380;1214097;1106141;1088905;1165138;1121777;1076620;1135589;1214095;173507;1088411;1174912;1078256;1106142;1106143;1184921;1090159;1072049;1214099;1121778;1121779;1144758;1132937;1172187;1207323;46259;1150402;1150417;1084035;1207322;1082647;1069540;1083395;1075767;1072646;1102793;1102794;1118407;1118406;1118405;1102795;1142198;1142197;1131637;1170829;44778;1004826

867. Formate-dihydrofolate ligase (10-Formyltetrahydrofolate synthetase, FTHFS) (Trifunctional) (r89), EC 6.3.4.3
   ATP + Formate + Tetrahydrofolate => ADP + 10-Formyltetrahydrofolate + Orthophosphate  (mitochondrion)
   Genes: 1023708;1152532;1090268;1068297;1107351;1158777;1107350;1107349;1122986;1122985;1088476;47150;1122987;1065148;1175665;1089787;1185552;1136320;1165744;1064799;1136321;1107353;1107354;1107352;1185553;1158778;1165745;1023711;1122990;1122988;1122989;1062471;1152533;1088032;47151;1089933;1089288;1175666;1079002;1073912;1145346;1145347

868. Methenyltetrahydrofolate cyclohydrolase (Trifunctional) (r90), EC 3.5.4.9
   10-Formyltetrahydrofolate <=> H2O + 5,10-Methenyltetrahydrofolate  (mitochondrion)
   Genes: 1023708;1152532;1090268;1068297;1107351;1158777;1107350;1107349;1122986;1122985;1088476;47150;1122987;1065148;1175665;1089787;1185552;1136320;1165744;1064799;1136321;1107353;1107354;1107352;1185553;1158778;1165745;1023711;1122990;1122988;1122989;1062471;1152533;1088032;47151;1089933;1089288;1175666;1079002;1073912;1145346;1145347

869. Methylenetetrahydrofolate dehydrogenase (NADP+) (Trifunctional) (r91), EC 1.5.1.5
   5,10-Methenyltetrahydrofolate + NADPH <=> 5,10-Methylenetetrahydrofolate + NADP+  (mitochondrion)
   Genes: 1023708;1152532;1090268;1068297;1107351;1158777;1107350;1107349;1122986;1122985;1088476;47150;1122987;1065148;1175665;1089787;1185552;1136320;1165744;1064799;1136321;1107353;1107354;1107352;1185553;1158778;1165745;1023711;1122990;1122988;1122989;1062471;1152533;1088032;47151;1089933;1089288;1175666;1079002;1073912;1145346;1145347

870. Methylenetetrahydrofolate reductase (NADPH) (r92), EC 1.5.1.20
   5,10-Methylenetetrahydrofolate + NADPH <=> 5-Methyltetrahydrofolate + NADP+  (mitochondrion)
   Genes: 1089075;1158408;1135638;1165179;1214263;1121861;1121862;1121860;1066433;1184963;1062135;55539;1152104;1059002;1088579;1088773;1106226;1106225;1106224;1144790;1174963

871. Glycine hydroxymethyltransferase/serine hydroxymethyltransferase (r308b), EC 2.1.2.1
   H-Protein-S-aminomethyldihydrolipoyllysine + Tetrahydrofolate <=> protein-dihydrolipoyllysine + 5,10-Methylenetetrahydrofolate + Ammonia  (mitochondrion)
   Genes: 1119115;1085183;1150778;1157407;211700;1103501;1133430;1208468;1163512;1143339;1208470;1172684;1183215;1133429;1103503;1103502;1011542;1119116;1119117;1172681;1183212;1077216;1085126;1075953;1163511;1085825;1137171;1091255;1077420;1176541;1091253;1159259;1069317;1091723;1108765;1108767;1108766;1186201;1026995;1124408;1124409;1124410;1145893;1166359;1069519;56462;1153213;1085278;1085889;1069196;1208467;1172682;1183213;1073723;1119118;1119119;1103504;1103505;1145892;1011546;1143337;1143340;1077119

872. Glycine dehydrogenase (decarboxylating) / glycine decarboxylase complex (P-subunit), glycine synthase (P-subunit), glycine cleavage system (P-subunit) (r308c), EC 1.4.4.2
   protein-dihydrolipoyllysine + NAD+ <=> H-Protein-lipoyllysine + NADH  (mitochondrion)
   Genes: 1161756;1131050;1170210;1100075;1100077;1100076;1202126;1156210;1081527;1080679;1081084;210951;1181346;1064547;1115681;1115680;1115682;1060824;1149198;1068336;1081561;1065912;1060129;1149199;1081231;1170211;185046;1081057;1059214;1141787

873. Aminomethyltransferase (2.1.2.10, 1.4.4.2 and 1.8.1.4 lumped) (r308a)
   Glycine + H-Protein-lipoyllysine => CO2 + H-Protein-S-aminomethyldihydrolipoyllysine  (mitochondrion)
   Genes: 1161756;1131050;1170210;1100075;1100077;1100076;1202126;1156210;1081527;1080679;1081084;210951;1181346;1064547;1115681;1115680;1115682;1060824;1149198;1068336;1081561;1065912;1060129;1149199;1081231;1170211;185046;1081057;1059214;1141787 or 1040970;1188946;1113856;1113855;1113854;1179998;122951;1098822;1168955;1098668;1097972;1129501;1129500;1129502;1140536;1155393;1160954;1072385;1073621;1070484;1040974;1148219

874. Ketopantoate reductase (2-dehydropantoate 2-reductase) (r98), EC 1.1.1.169
   2-Dehydropantoate + NADPH <=> NADP+ + (R)-Pantoate  (cytoplasm)
   Genes: 1139685;1154925;1179113;1188178;1225370;1168234;1160553;1112740;1128386;1074546;1095818;1096319;1112739;1128385;1072307;1225373;178804 or 42642;1225919;1168383;1179311;1188333;1139876 or 1161348;1080116;1148852;1079980;1155943;1099281;1099283;1099282;1200658;56955;1169645;1068242;1079700;1180911;1114883;1114884;1114885;1059474;1068310;1169644;1180910;188257;1141405;1130513

875. adenosyl:methionine-8-amino-7-oxononanoate aminotransferase (r109), EC 2.6.1.62
   8-Amino-7-oxononanoate; KAPA + S-Adenosyl-L-methionine => 7,8-diaminononanoate; DAPA + S-Adenosyl-4-methylthio-2-oxobutanoate  (mitochondrion)
   Genes: 1151241;1059960;1086518;1210324;48688;1067062;1086605;1210322;1104468;1104469;1134199;1183775;1173455;1086903;1120100;1120099;1210328;1164049;1065008;1157737;1143788;1120101;1104470

876. dethiobiotin synthetase (r110), EC 6.3.3.3
   ATP + CO2 + 7,8-diaminononanoate; DAPA => ADP + Orthophosphate + Dethiobiotin  (mitochondrion)
   Genes: 1151241;1059960;1086518;1210324;48688;1067062;1086605;1210322;1104468;1104469;1134199;1183775;1173455;1086903;1120100;1120099;1210328;1164049;1065008;1157737;1143788;1120101;1104470

877. Biotin synthase (r111), EC 2.8.1.6
   2 H+ + Dethiobiotin + Sulfur + 2 S-Adenosyl-L-methionine => Biotin + 2 L-Methionine + 2 Deoxyadenosine  (mitochondrion)
   Genes: 1164050;1086978;1120103;1120104;1120102;1086763;1086771;51633;1014470;1173456;1157738;1143789;1183776;1104472;1104473;1104471;1151242;1069779;1078034;1076999;1134200

878. Artificial reaction (PROTEINpolymm)
   1.033 L-Alanine + 0.413 L-Arginine (mitchondrial) + 0.628 L-Aspartate + 39.729 ATP + 0.899 L-Glutamate + 0.862 Glycine + 30.489 H2O + 0.396 L-Isoleucine + 0.704 L-Leucine + 0.651 L-Lysine + 0.441 L-Proline + 0.503 L-Threonine + 0.536 L-Valine + 0.105 L-Methionine + 0.079 L-Cysteine + 0.628 L-Serine + 0.126 L-Tryptophan + 0.205 L-Tyrosine + 0.3 L-Glutamine + 0.205 L-Histidine + 0.312 L-Phenylalanine + 0.209 L-Asparagine => 39.729 ADP + 39.729 Orthophosphate + Protein  (mitochondrion)
   Genes: 1152890;1136768;1025376;1025380;1062189;1185908;1090621;1090698;1090658;1078458;1145633;1145634;1159043;1108141;1108142;1108143;1176128;204461;1166085;1123781;1123782;1123780;1071587 or 1179521;1147818;1160762;1147817;1168549;1155188;1038713;1140077;202461;1097056;1097442;1097316;1075774;1078310;1072095;1038717;1113283;1113284;1113282;1128928;1128929;1128930;1188510 or 1164861;1184636;1121243;1135248;1121244;1121242;209386;1105604;1105605;1105606;1174552;1087981;1087996;1087325;1076632;1158193;1151831;1144510;1069009;1144509;1018832;1071340 or 1107522;1107524;1107523;1123158;1123159;1123160;1152602;1175787;1072823;1145418;1145417;1024097;1185649;197949;1158834;1165834;1059074;1136432;1074055;1088269;1088472;1088393;1024101 or 1139646;1179073;1188138;1147498;1147499;1128303;1128301;1128302;1036882;1112655;1112656;1112657;1095676;1096318;1096483;1074197;1078642;1069860;1168197 or 57444;1111435;1111433;1111434;1154273;1034192;1127084;1127083;1127082;1160119;1178207;1147068;1187561;1147069;1094901;1094937;1094918;1064286;1064889;1070526 or 1133440;1163520;1208509;1172692;1103524;1119137;1150785;1183222;1119138;1069877;1085190;1071770;1157414;1103523;1208506;1085282;1069222;1085552;56731;1103525;1208503;211691;1119139;1011618;1143334;1103526;1143346;1011623;1119140;1085399;1069834;1011629;1208511 or 1134534;1184044;1015766;1184043;1173808;1173809;1015763;210350;123074;1211214;1164297;1134533;1144000;1184041;1173806;1134531;1211207;1134529;1164295;1173804;1184039;1143998;1143997;1104840;1104839;1104838;1015737;1120472;1120473;53525;1120471;1086641;1086288;1086869;1063531;1068525;1066015;1143999 or 1201135;1080556;1115114;1079698;1115113;1115115;1080527;1071370;1073798;1073214;1162729;1007623;1007619;1182407;1150045;1117527;1117526;1117525;46582;1101918;1101917;1101916;1171593;1156869;1099508;1099506;1099507;1148995;1130717;1161462;1201133;1156027;1181035;1169865;43297;1132366;1082996;1082643;1082550;1076370;1075084;1073250;1132785;1163064;1172032;1182758;1082402;1082980;1118113;1118112;1118111;1206863;1142972;1142971;1102504;1102505;1102503;1102502;1118114;1009233;1077795;1073993;1083522;1206861;1009239;1009236;1071987;1082821;1077375 or 1082442;1084026;1082522;1007750;1132401;1182441;1162764;1171628;196377;1117575;1117574;1117573;1101965;1101966;1101964;1074730;1077331;1072958;1142708;1007749

879. Alcohol dehydrogenase (r118a), EC 1.1.1.1
   Ethanol + NAD+ <=> Acetaldehyde + NADH  (mitochondrion)
   Genes: 1092079;1091965;1136866;1071334;1152961;1176225;1073881;41439 or 1091866;1108365;1152986;1075390;1159112;1136889;1166180;1124003;1176249;1186006;1091682;1108366;41421;1075344;1124004;1145742;1217659 or 1228788;1169332;1180511;1155647;1161149;1141030;1189342;177276;1098365;1098370;1098289;1076690;1078552;1075318;1130007;1130006;1130005;1114354;1114356;1114355 or 1075633;1151044;1178613;1139192;1224096;1187851;1167927;1224095;1160310;1154544;1078536;1133920;1096145;55971;1112031;1096031;1095167;1224097;1086123;1086077;1173177;1127677;1127679;1127678;1070406;1079215;1079187;1079167;46038;1112032;1112030;1086091 or 1123801;1123800;1090704;1090605;1108162;1108161;1108163;1185919;1152896;1176139;204476;1159049;1136779;1025452;1145644;1145643;1166096;1090418;1072260;1074035;1079627;1025461;1025456;1145645;1123802 or 1153347;40925;1176774;1091418;1091924;1091824;1079594;42017;1149528;1170692;1079616;1079094;1131508;1137400 or 1073879;1133931;195091;1075747;1104055;1013293;1104053;1104054;1163840;1173188;1151055;1071419;1085950;1086151;1183555;1085934;1119681;1119680;1119679;1157598;1178987;39334;1139564;1096813;1154841;1096767;1096057;1069087;1071095;1069663 or 1149680;1065219;1081924;1131755;1063787;1064459;192165;1081984;1082067;1081908;1081866;1069773;134944;1071533;1170957 or 1207328;1082822;1082833;1082338;1070388;1077248;1077942;170152;1207329;1132941;1172191 or 1093672;1063824;1092630;1153588;1177106;1137728;1093352;1064805;194373;194416;1092823;1068850;1059609 or 1177761;1154037;1138366;1187201;1221905;1167314;190222;1159925 or 1132762;1163045;1009140;1083053;1084053;1083507;1182738;1150288;1150306;1102458;1157064;1157063;1102459;1172008;1102457;205557;1118066;1118068;1118067;1074455;1072677;1072080;1166829;1142954 or 1213933;1184887;1184886;1089760;1088305;206534;1076432;1075115;1152042;1174872;1020085;1106058;1106057;1158355;1165107;1165106;1135553;1121694;1121695;1144726;1144727;1144728 or 1165152;1214169;1135607;1121815;1089394;1174931;1184936;1214172;174157;1079603;1106179;1214211;1165163;1184946;1135619;52169;1174943;1144766 or 1161425;1130662;43351;1169805;1180995;188804;1200997 or 1167947;1139238;1154578;1187871;1160324;1178660;1224175;1095876;1096476;1095265;179042;1127719;1127718;1127717;1070232;1072063;1077230;1147307;1112071;1112072;1112070;1224177 or 1100950;1100951;1100949;1156508;1181800;1116553;1116555;1116554;1162175;1170778;1149574;1082280;1082059;1081980;44729;1073211;1078218;1078217;1131588;1004604

880. Aldehyde dehydrogenase (NAD+) (r119a), EC 1.2.1.5, 1.2.1.3
   Acetaldehyde + H2O + NAD+ => Acetate + NADH  (mitochondrion)
   Genes: 1065742;1187245;1154069;1126514;1126513;1126515;1094506;1159951;1032407;1110872;1110870;1110871;1167356;1164401;1134688;1211572;1211573;1073138;1105021;53357;1087813;1120659;1184148;1120661;1120660;1211577;1173966;1087603;1087752;1177823;1138428;57028;1094491;1093811;1151553;1211575;1157956;1069168;1069147;1073403;1072659;1105022;1105023;1131928;1162386;1182034;1116996;1116995;1116994;1084107;1084161;1083227;171426;1171138;1071176;1074224;1070543;1101383;1101382;1101381;1146788 or 1129801;1129802;1098494;1098572;1180325;1148469;1148468;55742;1189221;1161064;1114150;1114148;1114149;1155515;1129800;1169213;1140848;1042420;1098965;1066874;1075425;1070833;1042421;1042423 or 1165989;1136630;1216929;1123539;1123538;1158966;57243;1175988;1152782;1090525;1185806;1062650;1063282;1090425;1107898;1107899;1216925;1145548;1216923 or 1098522;1189533;1072107;1229437;1073325;1141266;1098319;1130365;1130364;1180752;1114714;1114713;37719;1130363;1078713;1155798;1114712;1161270;1098517;1148756;1169517 or 187856;1179549;1155201;1140104;1097229;1061467;1097567;1097215;1068176;1065037

881. Acetyl-CoA synthase (r120), EC 6.2.1.1
   Acetate + ATP + CoA => Acetyl coenzyme A + AMP + Pyrophosphate  (mitochondrion)
   Genes: 1103500;1119114;1085188;1072499;1208464;185892;1069322;1157406;1119113;1076221;1103499;1103498;1183210;1085390;1085403;1119112;1172679;1150777;1208460;1163508;1133426;1208465

882. Citrate synthase (r31a), EC 2.3.3.1
   Acetyl coenzyme A + H2O + Oxaloacetate => Citrate + CoA  (mitochondrion)
   Genes: 1149105;202801;1156124;1170081;1141646;1130926;1141647;1099806;1099807;1099808;1181223;1161638;1115412;1115411;1115413;48684;1151237;1104457;1104459;1104458;1120088;1173448;1120090;1120089;1014442;1164042;1143782;1134192;1157733;1183768;1086197;1087104;1074453;1076788;1080081;1079817;1080443;1074715;1067263;1064763;1086865;1074467;1001719;1001712

883. Aconitate hydratase (r32a), EC 4.2.1.3
   Citrate <=> cis-Aconitate + H2O  (mitochondrion)
   Genes: 1175567;1064604;1152477;1136224;1169376;1141089;1069476;1218960;1092179;1137371;1176744;1153329;1071875;1218958;48916;1091788;52568;1071403;1180571;1043199;1114440;1114441;1114439;1189386;1097930;1148601;1148603;1130090;1130092;1130091;1161176;1075582;1098817;1155683;1076898;1097747;1089461;1066253;1043206;1043202;1088229;1067658;130186;1064259;1088681;1215799;1107191;1089758;1122829;173187;1122828;1079217;1107192;1145274;1089888 or 1099505;1099503;1099504;1148993;1000806;1130715;1080307;1080309;1169863;212582;1181034;1080255;1065468;1156026;1115112;1115110;1115111;1063092;1161461;1065290;1140233;1168689;1188655;1226922;1179679;212193;1129173;1113526;1039436;1097394;1069480;1141488;1147948

884. Aconitate hydratase (r33a), EC 4.2.1.3
   cis-Aconitate + H2O <=> Isocitrate  (mitochondrion)
   Genes: 1175567;1064604;1152477;1136224;1169376;1141089;1069476;1218960;1092179;1137371;1176744;1153329;1071875;1218958;48916;1091788;52568;1071403;1180571;1043199;1114440;1114441;1114439;1189386;1097930;1148601;1148603;1130090;1130092;1130091;1161176;1075582;1098817;1155683;1076898;1097747;1089461;1066253;1043206;1043202;1088229;1067658;130186;1064259;1088681;1215799;1107191;1089758;1122829;173187;1122828;1079217;1107192;1145274;1089888 or 1099505;1099503;1099504;1148993;1000806;1130715;1080307;1080309;1169863;212582;1181034;1080255;1065468;1156026;1115112;1115110;1115111;1063092;1161461;1065290;1140233;1168689;1188655;1226922;1179679;212193;1129173;1113526;1039436;1097394;1069480;1141488;1147948

885. Isocitrate dehydrogenase (NADP+) (r34), EC 1.1.1.42
   Isocitrate + NADP+ => 2-Oxoglutarate + CO2 + NADPH  (mitochondrion)
   Genes: 1023708;1152532;1090268;1068297;1107351;1158777;1107350;1107349;1122986;1122985;1088476;47150;1122987;1065148;1175665;1089787;1185552;1136320;1165744;1064799;1136321;1107353;1107354;1107352;1185553;1158778;1165745;1023711;1122990;1122988;1122989;1062471;1152533;1088032;47151;1089933;1089288;1175666;1079002;1073912;1145346;1145347

886. alpha-ketoglutarate dehydrogenase (r36a), EC 1.2.4.2
   2-Oxoglutarate + (thiamine diphosphate)-alpha-ketoglutarate dehydrogenase + H+ => Decarboxylated 2-Oxoglutarate bound to alpha-ketoglutarate dehydrogenase + CO2  (mitochondrion)
   Genes: 1066607;1032828;1063484;1187330;1094316;1066060;1094558;1111019;1094778;1111020;1111021;1146853;1146854;1177923;1138522;1167436;1126665;1126664;1126666;1154130;212992;1160000;1032833;1064455;1146855

887. Dihydrolipoamide S-succinyl transferase (r36b), EC 2.3.1.61
   Decarboxylated 2-Oxoglutarate bound to alpha-ketoglutarate dehydrogenase + (LipS2)-dihydrolipoyl transsuccinylase => 2-Oxoglutarate bound to dihydrolipoyl transsuccinylase + (thiamine diphosphate)-alpha-ketoglutarate dehydrogenase  (mitochondrion)
   Genes: 1155000;1160617;56101;1168331;1188277;1112935;1112937;1112936;1179221;1128585;1128583;1128584;1037649;1147629;1037652;1139790;1096369;1096563;1095285;1154994;1071497;1073961;1069413;1037661;1037663;1160618

888. 4-Aminobutyrate transaminase (r76), EC 2.6.1.19
   2-Oxoglutarate + 4-Aminobutanoate => L-Glutamate + Succinate-semialdehyde  (mitochondrion)
   Genes: 1090812;1090942;1090489;1176097;1166061;1145607;1067155;1068402;1025222;1136737;57265;1152867;1123715;1159022;1123716;1123717;1108077;1108076;1108078;1059048;1185881;1025225;1145608

889. Glutamate decarboxylase (r75a), EC 4.1.1.15
   L-Glutamate => CO2 + 4-Aminobutanoate  (mitochondrion)
   Genes: 1210800;1134384;1164189;1210809;1086458;1120308;1157820;210245;1210803;1151347;1183923;1173654;1104674;1086828;1120306;1210806;1120307;1087144;1210812;1073630;1104676;1104675;1079569;1060423 or 1169296;1114265;1114264;1114263;1129916;1129915;1129917;1161116;1161117;1189305;1042836;1140964;1042838;1099047;1073759;1098255;1098281;1075790;1077702;1148545;1148546;52600;1180441;1155587;1228632;1042840;1148547

890. Alanine transaminase (r259m), EC 2.6.1.2
   L-Glutamate + Pyruvate <=> 2-Oxoglutarate + L-Alanine  (mitochondrion)
   Genes: 1111910;1154485;1065092;1160270;1096914;1062262;1187795;1035354;1167871;1096550;1139109;1111912;1111911;1127558;1127557;1035353;1147256;1178534;208695;1064809;1095135;1127556

891. Aspartate transaminase (r258m), EC 2.6.1.1
   L-Glutamate + Oxaloacetate <=> 2-Oxoglutarate + L-Aspartate  (mitochondrion)
   Genes: 1033426;1154203;1094485;1094301;1094036;1146951;1146952;1111241;1111240;1111239;1138640;1178045;1160065;1126884;1126885;1167534;214270;1187434;1126886;1076966;1077012;1069404;1033430;1146953

892. Acetylornithine aminotransferase (r280), EC 2.6.1.11
   L-Glutamate + N-Acetyl-L-glutamate 5-semialdehyde <=> 2-Oxoglutarate + N2-Acetyl-L-ornithine  (mitochondrion)
   Genes: 1164070;1120133;1120132;1120131;1104500;1104501;35307;1104502;1014553;1143808;1157751;1183797;1173482;1086983;1087041;1086919;1151255;1078978;1078928;1079057;1134221

893. Branched chain amino acid aminotransferase (r331), EC 2.6.1.42
   L-Glutamate + 2-Oxoisovalerate <=> 2-Oxoglutarate + L-Valine  (mitochondrion)
   Genes: 1146583;1031265;1138170;1159826;1110459;1110460;1110461;1177563;1167141;1187016;1126100;1126101;1126099;1094071;1094171;1094079;1153934;190990;1069048;1069693;1072827 or 1137307;1166482;1218812;1059384;1065251;1148907;1080067;1080335;1169715;1138835;1091790;1092064;1091961;1186331;1178940;1062046;1096758;1139512;1065821;41014;1064611;1145997;1095136;1153289;1095846;1124645;1124644;1124643;1109003;1109002;1109001;1027749;1159333;48063;1176678;1154794;45844;1079661;1079663;1079660;1154284;1094930;1094878;1094964;1178249;1062511;1068823;1148906;1169714;1080532;1079690;50199;1062151;1080270;1078389;1072171;1074556;124698;1145998;1130574 or 1122184;1122185;1122186;1158510;1175178;1152220;1106547;1106548;1106549;1165358;1185150;197362;1135847;1214834;1088294;1089254;1089741;1069802;1076058;1077961 or 43811;1076489;1150566;1172410;1084390;1075881;1072174;1084663;1133161;1084297

894. Branched chain amino acid aminotransferase (r339), EC 2.6.1.42
   L-Glutamate + 4-Methyl-2-oxopentanoate <=> 2-Oxoglutarate + L-Leucine  (mitochondrion)
   Genes: 1146583;1031265;1138170;1159826;1110459;1110460;1110461;1177563;1167141;1187016;1126100;1126101;1126099;1094071;1094171;1094079;1153934;190990;1069048;1069693;1072827 or 1137307;1166482;1218812;1059384;1065251;1148907;1080067;1080335;1169715;1138835;1091790;1092064;1091961;1186331;1178940;1062046;1096758;1139512;1065821;41014;1064611;1145997;1095136;1153289;1095846;1124645;1124644;1124643;1109003;1109002;1109001;1027749;1159333;48063;1176678;1154794;45844;1079661;1079663;1079660;1154284;1094930;1094878;1094964;1178249;1062511;1068823;1148906;1169714;1080532;1079690;50199;1062151;1080270;1078389;1072171;1074556;124698;1145998;1130574 or 1122184;1122185;1122186;1158510;1175178;1152220;1106547;1106548;1106549;1165358;1185150;197362;1135847;1214834;1088294;1089254;1089741;1069802;1076058;1077961 or 43811;1076489;1150566;1172410;1084390;1075881;1072174;1084663;1133161;1084297

895. Branched chain amino acid aminotransferase (r335), EC 2.6.1.42
   L-Glutamate + (S)-3-Methyl-2-oxopentanoate; 3-Methyl-2-oxovaleric acid <=> 2-Oxoglutarate + L-Isoleucine  (mitochondrion)
   Genes: 1146583;1031265;1138170;1159826;1110459;1110460;1110461;1177563;1167141;1187016;1126100;1126101;1126099;1094071;1094171;1094079;1153934;190990;1069048;1069693;1072827 or 1137307;1166482;1218812;1059384;1065251;1148907;1080067;1080335;1169715;1138835;1091790;1092064;1091961;1186331;1178940;1062046;1096758;1139512;1065821;41014;1064611;1145997;1095136;1153289;1095846;1124645;1124644;1124643;1109003;1109002;1109001;1027749;1159333;48063;1176678;1154794;45844;1079661;1079663;1079660;1154284;1094930;1094878;1094964;1178249;1062511;1068823;1148906;1169714;1080532;1079690;50199;1062151;1080270;1078389;1072171;1074556;124698;1145998;1130574 or 1122184;1122185;1122186;1158510;1175178;1152220;1106547;1106548;1106549;1165358;1185150;197362;1135847;1214834;1088294;1089254;1089741;1069802;1076058;1077961 or 43811;1076489;1150566;1172410;1084390;1075881;1072174;1084663;1133161;1084297

896. Malate dehydrogenase side reaction (r2682)
   2-Oxoglutarate + NADH => NAD+ + (S)-2-hydroxyglutaric acid  (mitochondrion)

897. L-2-hydroxyglutarate dehydrogenase (r2681), EC 1.1.99.2
   NAD+ + (S)-2-hydroxyglutaric acid => 2-Oxoglutarate + NADH  (mitochondrion)
   Genes: 1122788;1158716;47113;1089395;1071207;1152456;1088053;1060724;1175540;1060054;1023186;1136198;1107156;1089308;1185455;1107157;1122794;1122793;1165652;1122787;1122786;1136194;1185451;1215751;1165648;1175536;1089499;1069420;1088459;1107150;1107149;1071934;1145258;1145261;1107151

898. Glutamate N-acetyltransferase (r281), EC 2.3.1.35
   L-Glutamate + N2-Acetyl-L-ornithine <=> N-Acetyl-L-glutamate + L-Ornithine  (mitochondrion)
   Genes: 1125703;1125704;1166957;1030265;1030268;1110068;1110066;1110067;1153750;1159691;1061564;1093036;1186825;1177311;1093657;1062863;1067193;50689;1093058;1137922;1220535;1125702